Organism: Eucalyptus grandis

Inferred computationally, by protein orthology, from the curated rice pathway; names of forms and residue numbers follow that pathway's proteins.

Steps, following the curated links (steps without a link are placed after those that make their inputs):

Step 1: Branched-chain amino acid aminotransferase
Reaction: 2OG + L-Val => KIV + L-Glu
Takes place in: cytosol
Catalysed by: LOC104418416, branched-chain-amino-acid:2-oxoglutarate transaminase activity (EC 2.6.1.42)
Where:
  2OG = 2-oxoglutarate(2-)
  L-Val = L-valine zwitterion
  KIV = 3-methyl-2-oxobutanoate
  L-Glu = L-glutamate(1-)
Follows, from another pathway: dihydroxy-acid dehydratase
Leads to: step 2

Step 2: 3-methyl-2-oxobutanoate hydroxymethyltransferase
Reaction: 5,10-methylene-THF + KIV + H2O => 2-dehydropantoate + THF
Takes place in: cytosol
Catalysed by: Homologues of 3-methyl-2-oxobutanoate hydroxymethyltransferase (LOC_OS01G12560.1), 3-methyl-2-oxobutanoate hydroxymethyltransferase activity (EC 2.1.2.11)
Where:
  5,10-methylene-THF = (6R)-5,10-methylenetetrahydrofolic acid
  2-dehydropantoate = 2-dehydropantoic acid
  THF = (6S)-5,6,7,8-tetrahydrofolate(2-)
  Homologues of 3-methyl-2-oxobutanoate hydroxymethyltransferase (LOC_OS01G12560.1) = any of EUGRSUZ_B01984, EUGRSUZ_B01986, LOC104432329

Step 3: Pantoate--beta-alanine ligase
Reaction: L-pantoate + b-Ala + ATP => PanK + PPi + AMP
Takes place in: cytosol
Catalysed by: LOC104456547, pantoate-beta-alanine ligase activity (EC 6.3.2.1)
Where:
  L-pantoate = (R)-pantoate
  b-Ala = beta-alanine zwitterion
  PanK = (R)-pantothenate
Leads on, in another pathway, to: Pantothenate kinase

Genes (5): EUGRSUZ_B01984, EUGRSUZ_B01986, LOC104418416, LOC104432329, LOC104456547

These steps make up the pathway: Pantothenate biosynthesis II
Plant Reactome R-EGR-1119544; GO: pantothenate biosynthetic process (GO:0015940)

Part of: Cofactor biosyntheses